Organism: Coffea canephora
Source: MapMan bin assignment (PLAZA 5.0)

Monofunctional enoyl-CoA hydratase (1):
Cc10_g00990

Monofunctionial hydroxyacyl-CoA dehydrogenase (1):
Cc03_g01500

MapMan bin: Lipid metabolism > lipid degradation > fatty acid degradation > alternative beta-oxidation
Identifier: 5.7.3.3
Parent bin: Lipid metabolism > lipid degradation > fatty acid degradation
Child terms with annotated genes: Lipid metabolism > lipid degradation > fatty acid degradation > alternative beta-oxidation > monofunctional enoyl-CoA hydratase (1); Lipid metabolism > lipid degradation > fatty acid degradation > alternative beta-oxidation > monofunctionial hydroxyacyl-CoA dehydrogenase (1)
